Phosphatidylglycerol biosynthesis in Halobacteriovorax marinus SJ

Class: Phospholipid metabolism. Proteins placed by automatic annotation (unreviewed entries).

Other members. Genes: pgpA (BMS_0156, E1X2P8)
